Phytohormone action > auxin > conjugation and degradation > indole-3-acetic acid carboxyl methyltransferase (MES17)
Davidia involucrata, MapMan bin assignment (PLAZA 5.0)

Identifier: 11.2.3.2
Parent bin: Phytohormone action > auxin > conjugation and degradation

Genes assigned to this bin (2):
- Dinv21861
- Dinv28742
